Phenylalanine metabolism in Caldicellulosiruptor hydrothermalis (strain DSM 18901 / VKM B-2411 / 108)
Subsystem of Path2Models BMID000000140474, a genome-scale metabolic model of Caldicellulosiruptor hydrothermalis (strain DSM 18901 / VKM B-2411 / 108). It holds 7 reactions and 11 genes.
The model assigns no subsystems; reactions are grouped by the KEGG pathway of their KEGG reaction, so a group may be only a fragment of its pathway. Arrows are two-way because the pipeline did not curate directions.

1. Phenylacetate:CoA ligase, EC 6.2.1.-, 6.2.1.30
   diphosphate(3-) + AMP + phenylacetyl-CoA(4-) ⇌ CoA + ATP + phenylacetate  (intracellular)
   Genes: Calhy_0721 or Calhy_1229 or Calhy_1232 or Calhy_1720 or MetaCyc_GHA8_1272_MONOMER or MetaCyc_GHA8_1275_MONOMER or MetaCyc_GHA8_1765_MONOMER
   KEGG R02539

2. L-Phenylalanine:2-oxoglutarate aminotransferase, EC 2.6.1.1, 2.6.1.24, 2.6.1.42, 2.6.1.5, 2.6.1.57, 2.6.1.58, 2.6.1.60, 2.6.1.7, 2.6.1.9
   2-oxoglutarate + L-phenylalanine ⇌ keto-phenylpyruvate + L-glutamate  (intracellular)
   Genes: Calhy_1259 or Calhy_1839 or Calhy_1606
   KEGG R00694

3. L-phenylalanine:NAD+ oxidoreductase (deaminating), EC 1.4.1.20, 1.4.1.9
   H2O + NAD(+) + L-phenylalanine ⇌ H(+) + NADH(2-) + NH4(+) + keto-phenylpyruvate  (intracellular)
   Genes: Calhy_1259 or Calhy_1606 or Calhy_1839
   KEGG R00688

4. acetaldehyde:NAD+ oxidoreductase (CoA-acetylating), EC 1.2.1.10
   H(+) + NADH(2-) + acetyl-CoA(4-) ⇌ CoA + acetaldehyde + NAD(+)  (intracellular)
   KEGG R00228

5. L-Phenylalanine:oxygen oxidoreductase (deaminating), EC 1.4.3.2
   H2O + dioxygen + L-phenylalanine ⇌ NH4(+) + keto-phenylpyruvate + hydrogen peroxide  (intracellular)
   Genes: Calhy_1259 or Calhy_1606 or Calhy_1839
   KEGG R00689

6. L-phenylalanine:pyruvate aminotransferase, EC 2.6.1.58
   pyruvate + L-phenylalanine ⇌ keto-phenylpyruvate + L-alanine zwitterion  (intracellular)
   Genes: Calhy_1259 or Calhy_1606 or Calhy_1839
   KEGG R00692

7. N-Benzoylglycine amidohydrolase, EC 3.5.1.32
   benzoate + glycine ⇌ N-benzoylglycine + H2O  (intracellular)
   Genes: Calhy_0873
   KEGG R01424

Genes: Calhy_0721, Calhy_1229, Calhy_1232, Calhy_1720, MetaCyc_GHA8_1272_MONOMER, MetaCyc_GHA8_1275_MONOMER, MetaCyc_GHA8_1765_MONOMER, Calhy_1259, Calhy_1839, Calhy_1606, Calhy_0873